Lipid IV(A) biosynthesis in Terriglobus roseus DSM 18391

Class: Glycolipid biosynthesis. Proteins placed by automatic annotation (unreviewed entries).

Sub-pathway: lipid IV(A) from (3R)-3-hydroxytetradecanoyl-[acyl-carrier-protein] and UDP-N-acetyl-alpha-D-glucosamine
Step 2 of 6: UDP-3-O-acyl-N-acetylglucosamine deacetylase (EC 3.5.1.108). Genes: lpxC (Terro_0037, I3ZAX1)
  a UDP-3-O-[(3R)-3-hydroxyacyl]-N-acetyl-alpha-D-glucosamine + H2O = a UDP-3-O-[(3R)-3-hydroxyacyl]-alpha-D-glucosamine + acetate [RHEA:67816]
Step 6 of 6: tetraacyldisaccharide 4'-kinase (EC 2.7.1.130). Genes: lpxK (Terro_3992, I3ZLT2)
  a lipid A disaccharide + ATP = a lipid IVA + ADP + H(+) [RHEA:67840]
